Protein biosynthesis > translation elongation > eEF5 poly-P/G elongation factor activity > regulatory eEF5 hypusination > deoxyhypusine hydroxylase
Fragaria vesca, MapMan bin assignment (PLAZA 5.0)

Identifier: 17.5.3.2.2
Parent bin: Protein biosynthesis > translation elongation > eEF5 poly-P/G elongation factor activity > regulatory eEF5 hypusination

Genes assigned to this bin (2):
- FvH4_2g19410
- FvH4_2g22010
